# Psmd13
Organism: Mus musculus (translated from human by orthology)
Evidence: text mining, prediction, high-throughput screens or automatic expansion of pathway diagrams; not curated as such by hand
Identifier: Q9WVJ2
Protein name: 26S proteasome non-ATPase regulatory subunit 13

Text-mined or predicted regulation:
1. E2f4 (Transcription factor E2F4) regulates transcription of Psmd13 [ARACNe-GTEx, HTRIdb, PAZAR, DoRothEA confidence D; PMID 17531812]
2. Egr1 (Early growth response protein 1) regulates transcription of Psmd13 [ENCODE-proximal, PAZAR, DoRothEA confidence D; PMID 20690147]
3. Transcription factors without a cited paper, each regulates transcription of Psmd13: Ctcf, Ets1, Foxa1, Runx1, Tfap2c, Znf263 [PAZAR, DoRothEA confidence D]